Oxidative phosphorylation in Defluviicoccus vanus

Class: Energy metabolism. Proteins placed by automatic annotation (unreviewed entries).

Member: cytochrome-c oxidase (EC 7.1.1.9). Genes: ctaD (HQ394_15380, A0A7H1N422), ccoN (HQ394_16475, A0A7H1N4J5)
  4 Fe(II)-[cytochrome c] + O2 + 8 H(+)(in) = 4 Fe(III)-[cytochrome c] + 2 H2O + 4 H(+)(out) [RHEA:11436]
Other members. Genes: ccoP (HQ394_16460, A0A7H1N4J2)
